Organism: Streptomyces violaceoruber. Proteins placed by automatic annotation (unreviewed entries).

Sub-pathway: AMP from ADP
Step 1 of 1: adenylate kinase (EC 2.7.4.3). Genes: adk (B1H20_21835, A0A1V0UFH2)
  AMP + ATP = 2 ADP [RHEA:12973]

Sub-pathway: AMP from adenine
Step 1 of 1: adenine phosphoribosyltransferase (EC 2.4.2.7). Genes: apt (B1H20_04495, A0A1V0U6I2)
  AMP + diphosphate = 5-phospho-alpha-D-ribose 1-diphosphate + adenine [RHEA:16609]

Pathway: AMP biosynthesis via salvage pathway (purine metabolism) in Streptomyces violaceoruber.
